Fatty Acid Metabolism in Micromonospora inyonensis DSM 46123
Subsystem of EMBL GEMs Micromonospora inyonensis DSM 46123, a genome-scale metabolic model of Micromonospora inyonensis DSM 46123. It holds 7 reactions and 5 genes.
The model file names no subsystems; reactions are grouped by the subsystem or pathway that their identifiers have in BiGG, VMH, KEGG or MetaCyc, so a group may be only a fragment of its pathway.

1. Palmitoyl CoA desaturase  n C160CoA   n C161CoA (DESAT16), EC 1.14.19.1
   H+ + NADPH + O2 + Palmitoyl-CoA (n-C16:0CoA) -> 2 H2O + Hexadecenoyl-CoA (n-C16:1CoA) + NADP+  (cytosol)
   Genes: WP_091460642.1 or WP_091462592.1

2. Stearoyl CoA desaturase  n C180CoA   n C181CoA (DESAT18), EC 1.14.19.1
   H+ + NADPH + O2 + Stearoyl-CoA (n-C18:0CoA) -> 2 H2O + NADP+ + Octadecenoyl-CoA (n-C18:1CoA)  (cytosol)
   Genes: WP_091460642.1 or WP_091462774.1

3. Fatty acid synthase  n C140 (FAS140), EC 2.3.1.85
   Dodecanoate (n-C12:0) + 3 H+ + Malonyl-CoA + 2 NADPH -> CO2 + CoA + H2O + 2 NADP+ + Tetradecanoate (n-C14:0)  (cytosol)
   Genes: WP_091459598.1

4. PLCD
   H2O + Phosphatidyl 1D myo inositol -> 1,2-Diacyl-sn-glycerol (dihexadecanoyl, n-C16:0) + H+ + 1D-myo-Inositol 1-phosphate  (cytosol)
   Genes: WP_091457657.1

5. PLIPA1E160, EC 3.1.1.32
   H2O + Phosphatidylethanolamine (dihexadecanoyl, n-C16:0) -> 2-Acyl-sn-glycero-3-phosphoethanolamine (n-C16:0) + H+ + Hexadecanoate (n-C16:0)  (cytosol)

6. PLIPA1E180, EC 3.1.1.32
   H2O + Phosphatidylethanolamine (dioctadecanoyl, n-C18:0) -> 2-Acyl-sn-glycero-3-phosphoethanolamine (n-C18:0) + H+ + Octadecanoate (n-C18:0)  (cytosol)

7. FAS200
   3 H+ + Malonyl-CoA + 2 NADPH + Octadecanoate (n-C18:0) -> CO2 + CoA + H2O + 2 NADP+ + Arachidic acid  (cytosol)